Dopamine biosynthesis in Galemys pyrenaicus

Class: Catecholamine biosynthesis. Proteins placed by automatic annotation (unreviewed entries).

Other members. Genes: J0S82_014541 (A0A8J6DWM8)
